Pathway: Phosphotransferase system (PTS) - Saccharothrix syringae
KEGG pathway ssyi02060
Organism: Saccharothrix syringae (Prokaryotes > Bacteria > Actinomycetota > Saccharothrix)
Derived from the reference map by orthology, which does not show that the pathway is active here.
Class: Environmental Information Processing > Membrane transport

[Interactions and regulation (reference wiring, genes placed by orthology)]
- ptsP activates EKG83_36020 [ptsH] by phosphorylation.
- EKG83_36020 [ptsH] activates EKG83_36000 [crr] and EKG83_36015 [nagE] by phosphorylation.
- EKG83_36000 [crr] is linked to D-Glucose 6-phosphate (relation type not given).
- EKG83_36015 [nagE] is linked to N-Acetyl-D-glucosamine 6-phosphate (relation type not given).
- EKG83_36000 [crr] is linked to Maltose 6'-phosphate/D-Glucose 6-phosphate (relation type not given).
- EKG83_36000 [crr] is linked to Arbutin 6-phosphate/Salicin 6-phosphate/6-Phospho-beta-D-glucosyl-(1,4)-D-glucose (relation type not given).
- EKG83_36000 [crr] is linked to N-Acetylmuramic acid 6-phosphate (relation type not given).
- EKG83_36000 [crr] is linked to alpha,alpha'-Trehalose 6-phosphate (relation type not given).
- D-Glucose is linked to EKG83_36000 [crr] (relation type not given).
- EKG83_24300 [fruK] is linked to beta-D-Fructose 1,6-bisphosphate (relation type not given).
- N-Acetyl-D-glucosamine is linked to EKG83_36015 [nagE] (relation type not given).
- Maltose/D-Glucose is linked to EKG83_36000 [crr] (relation type not given).
- Arbutin/Salicin/Cellobiose is linked to EKG83_36000 [crr] (relation type not given).
- alpha,alpha-Trehalose is linked to EKG83_36000 [crr] (relation type not given).
- N-Acetylmuramate is linked to EKG83_36000 [crr] (relation type not given).

[Genes]
- ptsP (EKG83_46390): phosphoenolpyruvate--protein phosphotransferase [K08483; EC 2.7.3.9]
- EKG83_36020: HPr family phosphocarrier protein [K02784]
- EKG83_36000: PTS glucose transporter subunit IIA [K02777; EC 2.7.1.-]
- EKG83_36015: PTS N-acetylglucosamine transporter subunit IIBC [K02804; EC 2.7.1.193]
- EKG83_24300: phosphofructokinase [K00882; EC 2.7.1.56]
